Rhizophagus_irregularis_DAOM_181602=DAOM_197198_GEM (pwendering/RhiirGEM): Lipid and fatty acid metabolism (part 3 of 3)
Organism: Rhizophagus irregularis DAOM 181602=DAOM 197198
378 reactions and 100 genes.

- 2 h2o + phosphatidylethanolamine + stearoyl_coa + palmitvaccenic acid coa → 2 coa + pe 16 1 18 0 in the endoplasmic reticulum. pe 16 1 18 0 r0, no gene assigned.
- 2 h2o + phosphatidylserine + stearoyl_coa + palmitvaccenic acid coa → 2 coa + ps 16 1 18 0 in the endoplasmic reticulum. ps 16 1 18 0 r0, no gene assigned.
- 1 phosphatidyl myo inositol [cytoplasm] + 2 h2o [endoplasmic reticulum] + stearoyl_coa [endoplasmic reticulum] + palmitvaccenic acid coa [endoplasmic reticulum] → 2 coa [endoplasmic reticulum] + pi 16 1 18 0 [cytoplasm]. pi 16 1 18 0 r0, no gene assigned.
- sphinganine + palmitoyl_coa → coa + h_plus + n palmitoyl sphinganine in the endoplasmic reticulum. ceramide synthase d18 0 16 0 r0 (EC 2.3.1.24), encoded by OCT59_003366 [GLOIN_2v1619692] or OCT59_021872 [GLOIN_2v1715680]. Sc-Lac1, Sc-Lag1
- nadph + h_plus + o2 + myristoyl_coa → nadp + 2 h2o + 2e tetradecenoyl coa in the endoplasmic reticulum. myristicoyl coa desaturase r0 (EC 1.14.99.-), encoded by OCT59_010810 [GLOIN_2v1454643].
- nadph + h_plus + stigmasta 5 7 dienol ⇌ nadp + 24_ethylcholesterol in the endoplasmic reticulum. 24 ethyl cholesterol producing r0, no gene assigned.
- nadph + h_plus + o2 + 24_ethylcholesterol → nadp + 2 h2o + 24 ethylcholesta 5 22 dienol in the endoplasmic reticulum. sterol 22 desaturase r0 (EC 1.14.19.41), encoded by OCT59_007060 [GLOIN_2v1544998].
- nadph + h_plus + stigmasta 7,24 28 dien 3 ol ⇌ nadp + stigmast 7 enol in the endoplasmic reticulum. delta 24 24 1 sterol reductase r0 (EC 1.14.19.20), encoded by OCT59_014625 [GLOIN_2v1490697] or OCT59_010747 [GLOIN_2v1586096].
- nadph + h_plus + 5 7 24 28 ergostatrienol ⇌ nadp + 24_methylenecholesterol in the endoplasmic reticulum. sterol delta 7 reductase r0 (EC 1.3.1.21), encoded by OCT59_010221 [GLOIN_2v1669680]. Mortierella alpina BAF49038
- nadph + h_plus + 24_methylenecholesterol ⇌ nadp + 24_methylcholesterol in the endoplasmic reticulum. delta 24 sterol reductase r0 (EC 1.3.1.72), encoded by OCT59_014625 [GLOIN_2v1490697] or OCT59_010747 [GLOIN_2v1586096].
- 24_methylenecholesterol + s adenosyl l methionine → h_plus + s adenosyl homocysteine + 24_ethylidenecholesterol in the endoplasmic reticulum. 24 methylenesterol c methyltransferase r0 (EC 2.1.1.143), encoded by OCT59_026390 [GLOIN_2v1517096].
- 3 nadph [endoplasmic reticulum] + 2 h_plus [endoplasmic reticulum] + 3 o2 [endoplasmic reticulum] + lanosterol [endoplasmic reticulum] → formate [cytoplasm] + 3 nadp [endoplasmic reticulum] + 4 h2o [endoplasmic reticulum] + 4 4 dimethyl 5alpha cholesta 8 14 24 trien 3beta ol [endoplasmic reticulum]. lanosterol nadph oxygen oxidoreductase 14 methyl cleaving (EC 1.14.14.154), encoded by OCT59_014641 [GLOIN_2v1743573].
- lanosterol + 3 o2 + 3 nadph + 2 h_plus ⇌ 3 nadp + formate + 4 h2o + 4 4 dimethylcholesta 8 14 24 trienol in the cytoplasm. cytochrome p450 lanosterol 14 alpha demethylase nadp (EC 1.14.14.154), encoded by OCT59_014641 [GLOIN_2v1743573]. Gibbs_energy_from_MetaCyc
- ctp [cytoplasm] + h_plus [endoplasmic reticulum] + 1 2 diacyl sn glycerol 3 phosphate [endoplasmic reticulum] ⇌ ppi [cytoplasm] + cdp_diacylglycerol [endoplasmic reticulum]. ctp phosphatidate cytidyltransferase r0 (EC 2.7.7.41), encoded by OCT59_021574 [GLOIN_2v1742953]. Sc-Cds1; Gibbs_energy_from_MetaCyc
- myo_inositol [cytoplasm] + cdp_diacylglycerol [endoplasmic reticulum] ⇌ cmp [cytoplasm] + 1 phosphatidyl myo inositol [cytoplasm] + h_plus [cytoplasm]. cdp diacylglycerol myo inositol 3 phosphatidyltransferase (EC 2.7.8.11), encoded by OCT59_004256 [GLOIN_2v1475732]. Sc-Pis1; Gibbs_energy_from_MetaCyc
- 1 phosphatidyl myo inositol + atp → phosphatidylinositol 4 phosphate + adp + h_plus in the cytoplasm. pi 4 kinase (EC 2.7.1.67), encoded by OCT59_004000 [GLOIN_2v157445] or OCT59_022455 [GLOIN_2v1647929] or OCT59_004358 [GLOIN_2v1463161]. Sc-Stt4, Sc-Pik1, Sc-Lsb6; Gibbs_energy_from_MetaCyc
- 2 farnesyldiphosphate [cytoplasm] + nadph [cytoplasm] + h_plus [cytoplasm] ⇌ 2 ppi [cytoplasm] + nadp [cytoplasm] + supraene [endoplasmic reticulum]. squalene synthase (EC 2.5.1.21), encoded by OCT59_005541 [GLOIN_2v1784198].
- palmitoyl_coa [cytoplasm] + l_serine [cytoplasm] + h_plus [cytoplasm] ⇌ co2 [cytoplasm] + coa [cytoplasm] + 3_dehydrosphinganine [endoplasmic reticulum]. palmitoyl coa l serine c palmitoyltransferase decarboxylating r0 (EC 2.3.1.50), encoded by OCT59_028929 [GLOIN_2v1811843] or OCT59_012582 [GLOIN_2v1693514]. Sc-Lcb1, Sc-Lcb2
- nadph + h_plus + 3_dehydrosphinganine ⇌ nadp + sphinganine in the endoplasmic reticulum. 3 ketodihydrosphingosine reductase r0 (EC 1.1.1.102), encoded by OCT59_011023 [GLOIN_2v1449897].
- sphinganine [endoplasmic reticulum] + atp [endoplasmic reticulum] → sphinganine 1 phosphate [cytoplasm] + adp [endoplasmic reticulum]. atp sphinganine 1 phosphotransferase r0 (EC 2.7.1.91), encoded by OCT59_022936 [GLOIN_2v1623965]. Gibbs_energy_from_MetaCyc;direction_from_MetaCyc
- sphinganine 1 phosphate → hexadecanal + phosphoethanolamine in the cytoplasm. sphinganine 1 phosphate aldolase (EC 4.1.2.27), encoded by OCT59_007242 [GLOIN_2v1602412]. Sc-Dpl1;direction_from_MetaCyc
- hexadecanal + nad + h2o → nadh + palmitate + 2 h_plus in the cytoplasm. palmitaldehyde nad plus oxidoreductase (EC 1.2.1.48), encoded by OCT59_001963 [GLOIN_2v1575015]. Gibbs_energy_from_MetaCyc; direction_from_MetaCyc
- atp + glycerone ⇌ glycerone_phosphate + adp + h_plus in the cytoplasm. atp glycerone phosphotransferase (EC 2.7.1.29), encoded by OCT59_021647 [GLOIN_2v1784123].
- nadh + glycerone_phosphate + 2 h_plus ⇌ nad + glycerol 3 phosphate in the cytoplasm. sn glycerol 3 phosphate nad plus 2 oxidoreductase (EC 1.1.1.8, 1.1.1.94), encoded by OCT59_023934 [GLOIN_2v1638045].
- glycerol + atp ⇌ glycerol 3 phosphate + adp in the cytoplasm. atp glycerol 3 phosphotransferase (EC 2.7.1.30), encoded by OCT59_018008 [GLOIN_2v1803594].
- malonyl_coa + h_plus ⇌ acetyl_coa + co2 in the cytoplasm. malonyl coa carboxy lyase acetyl coa forming (EC 4.1.1.9), encoded by OCT59_017426 [GLOIN_2v1719565].
- h2co3 + acetyl_coa + atp → phosphate + malonyl_coa + adp in the cytoplasm. acetyl coa carbon dioxide ligase (EC 6.4.1.2), encoded by OCT59_029816 [GLOIN_2v1858606].
- 2 acetyl_coa → acetoacetyl_coa + coa in the cytoplasm. acetyl coa c acetyltransferase (EC 2.3.1.9), encoded by OCT59_014632 [GLOIN_2v1740833] or OCT59_000757 [GLOIN_2v1631710] or OCT59_026413 [GLOIN_2v1448957] or OCT59_025135 [GLOIN_2v1596447].
- acetoacetate + atp + coa ⇌ acetoacetyl_coa + ppi + amp in the cytoplasm. acetoacetate coa ligase amp forming (EC 6.2.1.16), encoded by OCT59_025036 [GLOIN_2v1459363].
- 1 phosphatidyl 1d myo inositol 3 phosphate + atp + h_plus → adp + 1 phosphatidyl 1d myo inositol 3 5 bisphosphate in the cytoplasm. pi3p 5 kinase (EC 2.7.1.150), encoded by OCT59_021526 [GLOIN_2v1569233].
- phosphocholine [cytoplasm] + ctp [cytoplasm] + h_plus [cytoplasm] → ppi [cytoplasm] + cdp_choline [endoplasmic reticulum]. choline phosphate cytidylyltransferase r0 (EC 2.7.7.15), encoded by OCT59_002598 [GLOIN_2v1594631].
- 1 2 diacyl sn glycerol + cdp_choline → h_plus + cmp + phosphatidylcholine in the endoplasmic reticulum. cholinephosphotransferase_r0 (EC 2.7.8.2), encoded by OCT59_007522 [GLOIN_2v1582734]. Sc-Ept1; Gibbs_energy_from_MetaCyc
- h_plus + h2o + 1 2 diacyl sn glycerol 3 phosphate → 1 2 diacyl sn glycerol + phosphate in the endoplasmic reticulum. 1 2 diacyl sn glycerol 3 phosphate phosphohydrolase r0 (EC 3.1.3.4), encoded by OCT59_016590 [GLOIN_2v1763459]. Sc-Pah1; Gibbs_energy_from_MetaCyc
- 1 2 diacyl sn glycerol + ctp → h_plus + 1 2 diacyl sn glycerol 3 phosphate + cdp in the endoplasmic reticulum. ctp dependent diacylglycerol kinase 1 r0 (EC 2.7.1.107), encoded by GLOIN_2v1620605. Sc-Dgk1; Gibbs_energy_from_MetaCyc
- 3 nadph [endoplasmic reticulum] + 2 h_plus [endoplasmic reticulum] + 3 o2 [endoplasmic reticulum] + 24_mlst [endoplasmic reticulum] → formate [cytoplasm] + 3 nadp [endoplasmic reticulum] + 4 h2o [endoplasmic reticulum] + 4 4 dm 24 mc 8 14 dienol [endoplasmic reticulum]. sterol 14 alpha demethylase r0 (EC 1.14.14.154), encoded by OCT59_014641 [GLOIN_2v1743573].
- nadph + h_plus + 4 4 dm 24 mc 8 14 dienol → nadp + 14 demethyl 24 methylene lanosterol in the endoplasmic reticulum. delta 14 sterol reductase r0 (EC 1.3.1.70), encoded by OCT59_010747 [GLOIN_2v1586096] or OCT59_014625 [GLOIN_2v1490697].
- nadph + h_plus + 3 keto 4 methyl 24 methylene zymosterol → nadp + 4 methyl 24 methylene zymosterol in the endoplasmic reticulum. 3 beta hydroxysteroid 3 dehydrogenase r0 (EC 1.1.1.270), encoded by OCT59_023123 [GLOIN_2v1495771].
- 3 nadph + 3 o2 + 4 methyl 24 methylene zymosterol → 3 nadp + 4 h2o + co2 + 24 methylene zymosterol in the endoplasmic reticulum. lumped erg25 26 27 r0 (EC 1.14.18.9, 1.1.1.170, 1.1.1.270), encoded by GLOIN_2v1713284 and OCT59_007839 [GLOIN_2v1776968] and OCT59_023123 [GLOIN_2v1495771]. Sc-Erg25, Sc-Erg26, Sc-Erg27
- 24 methylene zymosterol → ergosta 7 24 28 dienol in the endoplasmic reticulum. delta 8 delta 7 isomerase (EC 5.3.3.5), encoded by OCT59_021719 [GLOIN_2v1456660].
- nadph + h_plus + ergosta 7 24 28 dienol → nadp + 5 7 24 28 ergostatrienol in the endoplasmic reticulum. delta 7 sterol 5 6 desaturase (EC 1.3.1.72), encoded by GLOIN_2v1452243.
- nadph + h_plus + 24_ethylidenecholesterol → nadp + 24_ethylcholesterol in the endoplasmic reticulum. delta 24 sterol reductase (EC 1.3.1.71), encoded by OCT59_014625 [GLOIN_2v1490697] or OCT59_010747 [GLOIN_2v1586096].
- 2 h_plus + o2 + 2 ferrocytochrome_b5 + n palmitoyl sphinganine → 2 h2o + 2 ferricytochrome_b5 + n_palmitoylsphingosine in the endoplasmic reticulum. sphingolipid delta 4 desaturase r0 (EC 1.14.19.17), encoded by OCT59_011344 [GLOIN_2v1612284]. Pp-AAU10085; Gibbs_energy_from_MetaCyc
- 2 h_plus + o2 + 2 ferrocytochrome_b5 + n_palmitoylsphingosine → 2 h2o + 2 ferricytochrome_b5 + hexadecanoyl 4e 8e sphingadienine in the endoplasmic reticulum. sphingolipid delta 8e desaturase r0 (EC 1.14.19.18), encoded by OCT59_010810 [GLOIN_2v1454643]. Pp-AAU10084; Gibbs_energy_from_MetaCyc
- s adenosyl l methionine + hexadecanoyl 4e 8e sphingadienine → h_plus + s adenosyl homocysteine + 9 methyl hexadecanoyl 4e 8e sphingadienine in the endoplasmic reticulum. sphingolipid c9 methyltransferase r0 (EC 2.1.1.317), encoded by OCT59_012142 [GLOIN_2v1538830]. Pp-AAZ08581; Gibbs_energy_from_MetaCyc
- phosphocholine [cytoplasm] + h2o [cytoplasm] + h_plus [endoplasmic reticulum] → phosphate [cytoplasm] + choline [cytoplasm]. phosphatidylethanolamine n methyltransferase r0 (EC 3.1.3.75), encoded by OCT59_021739 [GLOIN_2v1605843].
- choline + atp → phosphocholine + adp + h_plus in the cytoplasm. choline kinase (EC 2.7.1.32), encoded by OCT59_005574 [GLOIN_2v1724428].
- 1 2 diacyl sn glycerol → h2o + triglyceride in the endoplasmic reticulum. diacylglycerol o acyltransferase r0 (EC 2.3.1.20), encoded by OCT59_018777 [GLOIN_2v1689208].
- h2o + triglyceride → 1 2 diacyl sn glycerol in the endoplasmic reticulum. triacylglycerol acylhydrolase r0 (EC 3.1.1.3), encoded by OCT59_024696 [GLOIN_2v1557363] or OCT59_013132 [GLOIN_2v1572965]. Sc-Tgl2, Sc-Tgl3; Gibbs_energy_from_MetaCyc
- 1 2 diacyl sn glycerol + 2 h2o + 2 palmitvaccenic acid coa → 2 coa + dag 16 1 16 1 in the endoplasmic reticulum. dag 16 1 16 1 r0, encoded by (OCT59_004194 [GLOIN_2v1569631] or OCT59_016854 [GLOIN_2v1608900]) and OCT59_002599 [GLOIN_2v1594646].
- 1 2 diacyl sn glycerol + 2 h2o + palmitoyl_coa + palmitvaccenic acid coa → 2 coa + dag 16 1 16 0 in the endoplasmic reticulum. dag 16 1 16 0 r0, encoded by (OCT59_004194 [GLOIN_2v1569631] or OCT59_016854 [GLOIN_2v1608900]) and OCT59_002599 [GLOIN_2v1594646].
- 1 2 diacyl sn glycerol + 2 h2o + 2 palmitoyl_coa → 2 coa + dag 16 0 16 0 in the endoplasmic reticulum. dag 16 0 16 0 r0, encoded by (OCT59_004194 [GLOIN_2v1569631] or OCT59_016854 [GLOIN_2v1608900]) and OCT59_002599 [GLOIN_2v1594646].
- 1 2 diacyl sn glycerol + 2 h2o + linoleoyl_coa + palmitvaccenic acid coa → 2 coa + dag 16 1 18 2 in the endoplasmic reticulum. dag 16 1 18 2 r0, encoded by (OCT59_004194 [GLOIN_2v1569631] or OCT59_016854 [GLOIN_2v1608900]) and OCT59_002599 [GLOIN_2v1594646].
- 1 2 diacyl sn glycerol + 2 h2o + linoleoyl_coa + palmitoyl_coa → 2 coa + dag 16 0 18 2 in the endoplasmic reticulum. dag 16 0 18 2 r0, encoded by (OCT59_004194 [GLOIN_2v1569631] or OCT59_016854 [GLOIN_2v1608900]) and OCT59_002599 [GLOIN_2v1594646].
- 1 2 diacyl sn glycerol + 2 h2o + 2 linoleoyl_coa → 2 coa + dag 18 2 18 2 in the endoplasmic reticulum. dag 18 2 18 2 r0, encoded by (OCT59_004194 [GLOIN_2v1569631] or OCT59_016854 [GLOIN_2v1608900]) and OCT59_002599 [GLOIN_2v1594646].
- 3 h2o + triglyceride + 3 palmitvaccenic acid coa → 3 coa + tag 16 1 16 1 16 1 in the endoplasmic reticulum. tag 16 1 16 1 16 1 r0, encoded by OCT59_018777 [GLOIN_2v1689208] and (OCT59_004194 [GLOIN_2v1569631] or OCT59_016854 [GLOIN_2v1608900]) and OCT59_002599 [GLOIN_2v1594646].
- 3 h2o + palmitoyl_coa + triglyceride + 2 palmitvaccenic acid coa → 3 coa + tag 16 1 16 1 16 0 in the endoplasmic reticulum. tag 16 1 16 1 16 0 r0, encoded by OCT59_018777 [GLOIN_2v1689208] and (OCT59_004194 [GLOIN_2v1569631] or OCT59_016854 [GLOIN_2v1608900]) and OCT59_002599 [GLOIN_2v1594646].
- 3 h2o + 2 palmitoyl_coa + triglyceride + palmitvaccenic acid coa → 3 coa + tag 16 1 16 0 16 0 in the endoplasmic reticulum. tag 16 1 16 0 16 0 r0, encoded by OCT59_018777 [GLOIN_2v1689208] and (OCT59_004194 [GLOIN_2v1569631] or OCT59_016854 [GLOIN_2v1608900]) and OCT59_002599 [GLOIN_2v1594646].
- 3 h2o + linoleoyl_coa + triglyceride + 2 palmitvaccenic acid coa → 3 coa + tag 16 1 16 1 18 2 in the endoplasmic reticulum. tag 16 1 16 1 18 2 r0, encoded by OCT59_018777 [GLOIN_2v1689208] and (OCT59_004194 [GLOIN_2v1569631] or OCT59_016854 [GLOIN_2v1608900]) and OCT59_002599 [GLOIN_2v1594646].
- h2o + phosphatidylcholine → h_plus + 1 2 diacyl sn glycerol 3 phosphate + choline in the endoplasmic reticulum. phosphatidylcholine phosphatidohydrolase r0 (EC 3.1.4.4), encoded by OCT59_013583 [GLOIN_2v1544371]. Gibbs_energy_from_MetaCyc
- h2o + phosphatidylcholine → 2_lysophosphatidylcholine in the endoplasmic reticulum. phosphatidylcholine 2 acylhydrolase r0 (EC 3.1.1.4), encoded by OCT59_008249 [GLOIN_2v1694196].
- h2o + 2_lysophosphatidylcholine + palmitvaccenic acid coa → coa + lpc 16 1 in the endoplasmic reticulum. lpc 16 1 r0, encoded by OCT59_008249 [GLOIN_2v1694196].
- h2o + palmitoyl_coa + 2_lysophosphatidylcholine → coa + lpc 16 0 in the endoplasmic reticulum. lpc 16 0 r0, encoded by OCT59_008249 [GLOIN_2v1694196].
- h2o + linoleoyl_coa + 2_lysophosphatidylcholine → coa + lpc 18 2 in the endoplasmic reticulum. lpc 18 2 r0, encoded by OCT59_008249 [GLOIN_2v1694196].
- 2 h2o + palmitoyl_coa + phosphatidylcholine + palmitvaccenic acid coa → 2 coa + pc 16 0 16 1 in the endoplasmic reticulum. pc 16 0 16 1 r0, encoded by OCT59_002599 [GLOIN_2v1594646] and OCT59_007522 [GLOIN_2v1582734].
- 2 h2o + phosphatidylcholine + 2 palmitvaccenic acid coa → 2 coa + pc 16 1 16 1 in the endoplasmic reticulum. pc 16 1 16 1 r0, encoded by OCT59_002599 [GLOIN_2v1594646] and OCT59_007522 [GLOIN_2v1582734].
- 2 h2o + linoleoyl_coa + phosphatidylcholine + palmitvaccenic acid coa → 2 coa + pc 16 1 18 2 in the endoplasmic reticulum. pc 16 1 18 2 r0, encoded by OCT59_002599 [GLOIN_2v1594646] and OCT59_007522 [GLOIN_2v1582734].
- phosphoethanolamine + s adenosyl l methionine → s adenosyl homocysteine + h_plus + n methylethanolamine phosphate in the cytoplasm. phosphatidylethanolamine n methyltransferase r0 (EC 2.1.1.17), encoded by OCT59_024814 [GLOIN_2v1661011] or OCT59_016589 [GLOIN_2v1741013].
- s adenosyl l methionine + n methylethanolamine phosphate → s adenosyl homocysteine + h_plus + n dimethylethanolamine phosphate in the cytoplasm. phosphatidyl n methylethanolamine n methyltransferase r0 (EC 2.1.1.17), encoded by OCT59_024814 [GLOIN_2v1661011] or OCT59_016589 [GLOIN_2v1741013].
- s adenosyl l methionine + n dimethylethanolamine phosphate → phosphocholine + s adenosyl homocysteine + 2 h_plus in the cytoplasm. phosphatidylethanolamine n methyltransferase r0 (EC 2.1.1.103), encoded by OCT59_024814 [GLOIN_2v1661011] or OCT59_016589 [GLOIN_2v1741013].
- 1 phosphatidyl myo inositol [cytoplasm] + 2 h2o [endoplasmic reticulum] + palmitoyl_coa [endoplasmic reticulum] + palmitvaccenic acid coa [endoplasmic reticulum] → 2 coa [endoplasmic reticulum] + pi 16 0 16 1 [cytoplasm]. pi 16 0 16 1 r0, no gene assigned.
- 1 phosphatidyl myo inositol [cytoplasm] + 2 h2o [endoplasmic reticulum] + 2 palmitvaccenic acid coa [endoplasmic reticulum] → 2 coa [endoplasmic reticulum] + pi 16 1 16 1 [cytoplasm]. pi 16 1 16 1 r0, no gene assigned.
- 1 phosphatidyl myo inositol [cytoplasm] + 2 h2o [endoplasmic reticulum] + linoleoyl_coa [endoplasmic reticulum] + palmitvaccenic acid coa [endoplasmic reticulum] → 2 coa [endoplasmic reticulum] + pi 16 1 18 2 [cytoplasm]. pi 16 1 18 2 r0, no gene assigned.
- h2o + n palmitoyl sphinganine → sphinganine + palmitate in the endoplasmic reticulum. alkaline ceramidase d18 0 16 0 r0 (EC 3.5.1.23), encoded by OCT59_028421 [GLOIN_2v1863705] or OCT59_015414 [GLOIN_2v1500428]. Sc-Ypc1, Sc-Ydc1; Gibbs_energy_from_MetaCyc
- 2 h2o + phosphatidylethanolamine + palmitoyl_coa + palmitvaccenic acid coa → 2 coa + pe 16 0 16 1 in the endoplasmic reticulum. pe 16 0 16 1 r0, no gene assigned.
- 2 h2o + phosphatidylserine + palmitoyl_coa + palmitvaccenic acid coa → 2 coa + ps 16 0 16 1 in the endoplasmic reticulum. ps 16 0 16 1 r0, no gene assigned.
- 2 h2o + phosphatidylserine + 2 palmitvaccenic acid coa → 2 coa + ps 16 1 16 1 in the endoplasmic reticulum. ps 16 1 16 1 r0, no gene assigned.
- 2 h2o + phosphatidylserine + linoleoyl_coa + palmitvaccenic acid coa → 2 coa + ps 16 1 18 2 in the endoplasmic reticulum. ps 16 1 18 2 r0, no gene assigned.
- lanosterol + s adenosyl l methionine → h_plus + s adenosyl homocysteine + 24_mlst in the endoplasmic reticulum. sterol 24 c methyltransferase r0 (EC 2.1.1.41), encoded by OCT59_026390 [GLOIN_2v1517096].
- fecosterol → episterol in the endoplasmic reticulum. 3 delta 8 delta 7 isomerase r0 (EC 5.3.3.5), encoded by OCT59_021719 [GLOIN_2v1456660].
- 2 h2o + phosphatidylethanolamine + linoleoyl_coa + palmitvaccenic acid coa → 2 coa + pe 16 1 18 2 in the endoplasmic reticulum. pe 16 1 18 2 r0, no gene assigned.
- h2o + linoleoyl_coa → coa + h_plus + linoleate in the endoplasmic reticulum. linoleoyl coa hydrolase r0 (EC 3.1.2.2), no gene assigned.
- squalene 2 3 oxide ⇌ lanosterol in the cytoplasm. s 2 3 epoxysqualene mutase cyclizing lanosterol forming (EC 5.4.99.7), encoded by OCT59_020044 [GLOIN_2v1653330].
- fad + glycerol 3 phosphate → fadh2 + glycerone_phosphate in the mitochondrion. sn glycerol 3 phosphate acceptor 2 oxidoreductase m0 (EC 1.1.5.3), encoded by OCT59_020541 [GLOIN_2v1729792]. direction_from_ModelSEED
- 3 nad + tetracosanoyl_coa + 3 o2 + 3 coa + 3 h2o → 3 nadh + 3 acetyl_coa + stearyl_coa + 3 h_plus + 3 h2o2 in the peroxisome. fatty acid oxidation tetracosanoyl coa x0 (EC 1.3.8.-, 4.2.1.17, 1.1.1.35, 2.3.1.16), encoded by (OCT59_022879 [GLOIN_2v1714515] or OCT59_003287 [GLOIN_2v1629159]) and OCT59_021539 [GLOIN_2v1569369] and OCT59_014632 [GLOIN_2v1740833].
- o2 + stearyl_coa → h2o2 + 2e octadecenoyl coa in the peroxisome. acyl coa oxidase stearoyl coa x0 (EC 1.3.3.6), encoded by OCT59_003287 [GLOIN_2v1629159].
- h2o + 2e octadecenoyl coa ⇌ 3 hydroxystearoyl coa in the peroxisome. enoyl coa hydratase c18 x0 (EC 4.2.1.134), encoded by OCT59_015469 [GLOIN_2v1769952].
- d glucose 6 phosphate ⇌ inositol 3 phosphate in the cytoplasm. 1d myo inositol 3 phosphate lyase isomerizing (EC 5.5.1.4), encoded by OCT59_007246 [GLOIN_2v1602451].
- glycerol 3 phosphate ⇌ 1 acyl sn glycerol 3 phosphate in the endoplasmic reticulum. acyl coa sn glycerol 3 phosphate 1 o acyltransferase r0 (EC 2.3.1.15), encoded by OCT59_004194 [GLOIN_2v1569631] or OCT59_016854 [GLOIN_2v1608900]. Sc-Gpt2, Sc-Sct11; Gibbs_energy_from_MetaCyc
- 1 acyl sn glycerol 3 phosphate → 2 h_plus + 1 2 diacyl sn glycerol 3 phosphate in the endoplasmic reticulum. acyl coa 1 acyl sn glycerol 3 phosphate 2 o acyltransferase r0 (EC 2.3.1.51), encoded by OCT59_002599 [GLOIN_2v1594646]. Sc-Ale1; Gibbs_energy_from_MetaCyc
- atp + coa + palmitate → palmitoyl_coa + ppi + amp in the peroxisome. long chain fatty acid coa ligase palmitate x0 (EC 6.2.1.3), encoded by OCT59_018371 [GLOIN_2v1604293].
- 9 methyl hexadecanoyl 4e 8e sphingadienine + udp_glucose → udp + glycosyl 9 methyl hexadecanoyl 4e 8e sphingadienine in the Golgi. ceramide glucosyltransferase g0 (EC 2.4.1.80), encoded by OCT59_009271 [GLOIN_2v1694925]. Pp-AF364403; Gibbs_energy_from_MetaCyc
- n palmitoyl phytoceramide + 1 phosphatidyl myo inositol → pi cer t18 0 16 0 + 1 2 diacyl sn glycerol in the Golgi. inositol phosphorylceramide synthase g0 (EC 2.7.1.227), encoded by OCT59_011181 [GLOIN_2v1540073].
- udp_glucose + n palmitoyl phytoceramide → udp + h_plus + glycosol phytoceramide t18 0 16 0 in the Golgi. ceramide_glucosyltransferase (EC 2.4.1.80), encoded by OCT59_009271 [GLOIN_2v1694925].
- stearyl_coa [cytoplasm] + h2o [cytoplasm] → stearate [cytoplasm] + h_plus [cytoplasm] + coa [endoplasmic reticulum]. stearoyl coa hydrolase (EC 3.1.2.2), encoded by OCT59_013397 [GLOIN_2v1561402].
- acetoacetyl_coa + coa ⇌ 2 acetyl_coa in the mitochondrion. acetyl coa c acetyltransferase m0 (EC 2.3.1.9), encoded by OCT59_000757 [GLOIN_2v1631710].
- carnitine + acetyl_coa ⇌ coa + o_acetylcarnitine in the mitochondrion. carnitine o acetyltransferase m0 (EC 2.3.1.7), encoded by OCT59_010403 [GLOIN_2v1457644].
- h2co3 + acetyl_coa + atp ⇌ phosphate + adp + malonyl_coa in the mitochondrion. acetyl coa carboxylase m0 (EC 6.4.1.2), encoded by OCT59_029816 [GLOIN_2v1858606].
- malonyl_coa + acp → coa + malonyl_acp in the mitochondrion. acp malonyl transferase m0 (EC 2.3.1.39, 2.3.1.85, 2.3.1.86), encoded by OCT59_017367 [GLOIN_2v1590328]. An-Mct1; Gibbs_energy_from_MetaCyc
- h_plus + malonyl_acp + acetyl_acp ⇌ co2 + acp + acetoacetyl_acp in the mitochondrion. 3 oxoacyl acp synthase acetyl acp m0 (EC 2.3.1.41, 2.3.1.179), encoded by OCT59_008240 [GLOIN_2v1694099]. Sc-Cem1; Gibbs_energy_from_MetaCyc
- h_plus + hexanoyl_acp + malonyl_acp ⇌ co2 + 3 oxooctanoyl acp + acp in the mitochondrion. 3 oxoacyl acp synthase hexanoyl acp m0 (EC 2.3.1.41, 2.3.1.179), encoded by OCT59_008240 [GLOIN_2v1694099]. Sc-Cem1; Gibbs_energy_from_MetaCyc
- h_plus + nadph + 3 oxooctanoyl acp ⇌ nadp + 3 hydroxyoctanoyl acp in the mitochondrion. 3 octanoyl acp reductase m0 (EC 1.1.1.100), encoded by OCT59_002589 [GLOIN_2v1594477]. Gibbs_energy_from_MetaCyc
- 3 hydroxyoctanoyl acp ⇌ h2o + 2e octenoyl acp in the mitochondrion. 3 hydroxyacyl acp dehydratase r 3 hydroxyoctanoyl acp m0 (EC 4.2.1.59), encoded by OCT59_016598 [GLOIN_2v1508635]. S_pombe_Htd2, not found in Wewer et al. 2014; Gibbs_energy_from_MetaCyc
- h_plus + nadph + 2e octenoyl acp ⇌ nadp + octanoyl_acp in the mitochondrion. enoyl acp reductase 2 octenoyl acp m0 (EC 1.3.1.10, 1.3.1.39, 2.3.1.85), encoded by OCT59_025115 [GLOIN_2v1596810]. Gibbs_energy_from_MetaCyc
- h_plus + butanoyl_acp + malonyl_acp ⇌ co2 + 3 oxohexanoyl acp + acp in the mitochondrion. 3 oxoacyl acp synthase butyryl acp m0 (EC 2.3.1.41, 2.3.1.179), encoded by OCT59_008240 [GLOIN_2v1694099]. Sc-Cem1; Gibbs_energy_from_MetaCyc
- h_plus + nadph + 3 oxohexanoyl acp ⇌ nadp + 3 hydroxyhexanoyl acp in the mitochondrion. 3r 3 hydroxyhexanoyl acp nadp plus oxidoreductase m0 (EC 2.3.1.85), encoded by OCT59_002589 [GLOIN_2v1594477]. Gibbs_energy_from_MetaCyc
- 3 hydroxyhexanoyl acp ⇌ h2o + 2e hexenoyl acp in the mitochondrion. 3 hydroxyacyl acp dehydratase r 3 hydroxyhexanoyl acp m0 (EC 4.2.1.59), encoded by OCT59_016598 [GLOIN_2v1508635]. S_pombe_Htd2, not found in Wewer et al. 2014; Gibbs_energy_from_MetaCyc
- h_plus + nadph + 2e hexenoyl acp ⇌ nadp + hexanoyl_acp in the mitochondrion. enoyl acp reductase 2 hexanoyl acp m0 (EC 1.3.1.10, 1.3.1.39, 2.3.1.85), encoded by OCT59_025115 [GLOIN_2v1596810]. Gibbs_energy_from_MetaCyc
- acetyl_coa + acp ⇌ coa + acetyl_acp in the mitochondrion. acetyl coa acp transacylase m0 (EC 2.3.1.179, 2.3.1.180, 2.3.1.38, 2.3.1.85, 2.3.1.86), encoded by OCT59_017367 [GLOIN_2v1590328]. Gibbs_energy_from_MetaCyc
- h_plus + nadph + acetoacetyl_acp ⇌ nadp + r 3 hydroxybutanoyl acp in the mitochondrion. 3 oxoacyl acp reductase m0 (EC 1.1.1.100), encoded by OCT59_002589 [GLOIN_2v1594477]. Gibbs_energy_from_MetaCyc
- r 3 hydroxybutanoyl acp ⇌ h2o + but 2 enoyl acp in the mitochondrion. 3 hydroxyacyl acp dehydratase r 3 hydroxybutanoyl acp m0 (EC 4.2.1.59), encoded by OCT59_016598 [GLOIN_2v1508635]. S_pombe_Htd2, not found in Wewer et al. 2014; Gibbs_energy_from_MetaCyc
- h_plus + nadph + but 2 enoyl acp ⇌ nadp + butanoyl_acp in the mitochondrion. enoyl acp reductase 2 butenoyl acp m0 (EC 1.3.1.10), encoded by OCT59_025115 [GLOIN_2v1596810]. Gibbs_energy_from_MetaCyc
- nad + o2 + coa + h2o + icosanoyl_coa → nadh + acetyl_coa + stearyl_coa + h_plus + h2o2 in the peroxisome. fatty acid oxidation eicosanoyl coa x0 (EC 1.3.8.-, 4.2.1.17, 1.1.1.35, 2.3.1.16), encoded by OCT59_003287 [GLOIN_2v1629159] and OCT59_021539 [GLOIN_2v1569369] and OCT59_014632 [GLOIN_2v1740833].
- atp + coa + acetate → acetyl_coa + ppi + amp in the peroxisome. acetyl coa synthase x0 (EC 6.2.1.1), encoded by OCT59_027758 [GLOIN_2v1502793].
- coa + atp + myristate → myristoyl_coa + ppi + amp in the endoplasmic reticulum. long chain fatty acid coa ligase myristate r0 (EC 6.2.1.3), encoded by OCT59_006472 [GLOIN_2v1708446] and OCT59_028041 [GLOIN_2v1691156]. Gibbs_energy_from_MetaCyc
- atp + coa + myristate → myristoyl_coa + ppi + amp in the peroxisome. long chain fatty acid coa ligase myristate x0 (EC 6.2.1.3), encoded by OCT59_018371 [GLOIN_2v1604293]. Gibbs_energy_from_MetaCyc
- coa + atp + stearate → stearoyl_coa + ppi + amp in the endoplasmic reticulum. long chain fatty acid coa ligase stearate r0 (EC 6.2.1.3), encoded by OCT59_006472 [GLOIN_2v1708446] and OCT59_028041 [GLOIN_2v1691156]. Gibbs_energy_from_MetaCyc
- stearate + atp + coa → stearyl_coa + ppi + amp in the peroxisome. long chain fatty acid coa ligase stearate x0 (EC 6.2.1.3), encoded by OCT59_018371 [GLOIN_2v1604293]. Gibbs_energy_from_MetaCyc
- cdp_diacylglycerol + glycerol 3 phosphate ⇌ cmp + 2 h_plus + phosphatidylglycerophosphate in the mitochondrion. cdp diacylglycerol sn glycerol 3 phosphate 3 phosphatidyltransferase m0 (EC 2.7.8.5), encoded by OCT59_006410 [GLOIN_2v1526542]. Sc-Pgs1; Gibbs_energy_from_MetaCyc
- h2o + h_plus + phosphatidylglycerophosphate ⇌ phosphate + phosphatidylglycerol in the mitochondrion. phosphatidylglycerophosphate phosphohydrolase (EC 3.1.3.27), encoded by OCT59_014631 [GLOIN_2v1490612]. Sc-Gep4; Gibbs_energy_from_MetaCyc
- cdp_diacylglycerol + phosphatidylglycerol → cmp + h_plus + cardiolipin in the mitochondrion. cdp diacylglycerol phosphatidylglycerol 3 phosphatidyltransferase m0 (EC 2.7.8.41), encoded by OCT59_020395 [GLOIN_2v1520502]. Sc-Crd1; Gibbs_energy_from_MetaCyc
- palmitoyl_coa [cytoplasm] + fad [mitochondrion] + h_plus [mitochondrion] ⇌ fadh2 [mitochondrion] + hexadec 2 enoyl coa [cytoplasm]. palmitoyl coa oxygen 2 oxidoreductase m0 (EC 1.3.8.8, 1.3.8.9), encoded by OCT59_022879 [GLOIN_2v1714515].
- ctp + h_plus + 1 2 diacyl sn glycerol 3 phosphate ⇌ cdp_diacylglycerol + ppi in the mitochondrion. ctp phosphatidate cytidyltransferase m0 (EC 2.7.7.41), encoded by OCT59_019732 [GLOIN_2v1460579]. Sc-Tam41; Gibbs_energy_from_MetaCyc
- h_plus + phosphatidylserine → phosphatidylethanolamine + co2 in the mitochondrion. phosphatidylserine decarboxylase m0 (EC 4.1.1.65), encoded by OCT59_018561 [GLOIN_2v1781515]. Sc-Spo14; Gibbs_energy_from_MetaCyc
- h2o + cardiolipin → monolysocardiolipin in the mitochondrion. cardiolipin acylhydrolase m0 (EC 3.1.1.-), encoded by OCT59_008265 [GLOIN_2v1862128]. Closed in the default model.
- monolysocardiolipin → cardiolipin in the mitochondrion. monolysocardiolipin acyltransferase m0 (EC 2.3.1.-), encoded by OCT59_019754 [GLOIN_2v1648479].
- h2o + phosphatidylethanolamine → h_plus + 1 2 diacyl sn glycerol 3 phosphate + ethanolamine in the endoplasmic reticulum. phosphatidylethanolamine phosphatidohydrolase r0 (EC 3.1.4.4), encoded by OCT59_013583 [GLOIN_2v1544371].
- h2o + phosphatidylethanolamine → 2 h_plus + l 2 lysophosphatidylethanolamine in the endoplasmic reticulum. phosphatidylethanolamine 2 acylhydrolase r0 (EC 3.1.1.4), encoded by OCT59_008249 [GLOIN_2v1694196].
- 2 h2o + phosphatidylethanolamine + 2 palmitvaccenic acid coa → 2 coa + pe 16 1 16 1 in the endoplasmic reticulum. pe 16 1 16 1 r0, no gene assigned.